Path2Models BMID000000142071: Lipoic acid metabolism
Organism: Cyanobacterium stanieri (strain ATCC 29140 / PCC 7202)
6 reactions and 4 genes.
The model assigns no subsystems; reactions are grouped by the KEGG pathway of their KEGG reaction, so a group may be only a fragment of its pathway. Arrows are two-way because the pipeline did not curate directions.

reaction | equation | compartment | EC | gene rule | PMID
MNXR60509_i: R07771 | AMP + a [lipoyl-carrier protein] N6-lipoyl-L-lysine <=> lipoyl-AMP(1-) + apoprotein | intracellular | 2.7.7.63 | Cyast_1544 | -
MNXR8719_i: ATP:lipoate adenylyltransferase | H(+) + lipoate + ATP <=> diphosphate(3-) + lipoyl-AMP(1-) | intracellular | 2.7.7.63 | Cyast_1544 | -
MNXR60508_i: lipoyl-[acp]:protein N6-lipoyltransferase | holo-[acyl-carrier protein] + a [lipoyl-carrier protein] N6-lipoyl-L-lysine <=> Lipoyl-[acp] + apoprotein | intracellular | 2.3.1.181 | Cyast_2790 | -
MNXR60507_i: octanoyl-[acp]:sulfur sulfurtransferase | 2 5'-deoxyadenosine + 2 L-methionine zwitterion + Lipoyl-[acp] <=> 2 S-adenosyl-L-methionine + 2 a sulfur acceptor + octanoyl-[acyl-carrier protein] | intracellular | 2.8.1.8 | Cyast_0814 or Cyast_2315 | -
MNXR60506_i: protein N6-(octanoyl)lysine:sulfur sulfurtransferase | 2 5'-deoxyadenosine + 2 L-methionine zwitterion + a [lipoyl-carrier protein] N6-lipoyl-L-lysine <=> 2 S-adenosyl-L-methionine + Protein N6-(octanoyl)lysine + 2 a sulfur acceptor | intracellular | 2.8.1.8 | Cyast_0814 or Cyast_2315 | -
MNXR48828_i: octanoyl-[acp]:protein N6-octanoyltransferase | apoprotein + octanoyl-[acyl-carrier protein] <=> Protein N6-(octanoyl)lysine + holo-[acyl-carrier protein] | intracellular | 2.3.1.181 | Cyast_2790 | -